Organism: Sorghum bicolor
Source: MapMan bin assignment (PLAZA 5.0)

Component cpSRP43 (1):
- LOC8057424 (probable signal recognition particle 43 kDa protein, chloroplastic)

Component cpSRP54 (2):
LOC8058550 LOC8079832

MapMan bin: Protein translocation > chloroplast > thylakoid membrane SRP insertion system > SRP43-SRP54 transit complex
Identifier: 23.1.7.3
Parent bin: Protein translocation > chloroplast > thylakoid membrane SRP insertion system
Child terms with annotated genes: Protein translocation > chloroplast > thylakoid membrane SRP insertion system > SRP43-SRP54 transit complex > component cpSRP43 (1); Protein translocation > chloroplast > thylakoid membrane SRP insertion system > SRP43-SRP54 transit complex > component cpSRP54 (2)
